Ether lipid metabolism in unclassified Dialister (metagenomic species pangenome msp_0926)
Subsystem of Gut microbiome atlas model msp_0926, a genome-scale metabolic model of unclassified Dialister (metagenomic species pangenome msp_0926). It holds 3 reactions.
The model file names no subsystems; reactions are grouped by the subsystem or pathway that their identifiers have in BiGG, VMH, KEGG or MetaCyc, so a group may be only a fragment of its pathway.

1. Acetyl-CoA:1-alkyl-sn-glycero-3-phosphate 2-O-acetyltransferase, EC 2.3.1.51
   Acyl-CoA + 1-Alkyl-sn-glycero-3-phosphate → CoA + 2-Acyl-1-alkyl-sn-glycero-3-phosphate  (cytosol)

2. Plasmenylethanolamine 2-acylhydrolase, EC 3.1.1.4
   H2O + Plasmenylethanolamine → Carboxylic acid + H+ + 1-Alkenylglycerophosphoethanolamine  (cytosol)

3. Plasmanylcholine 2-acylhydrolase, EC 3.1.1.4
   H2O + 1-Radyl-2-acyl-sn-glycero-3-phosphocholine → Carboxylic acid + H+ + 1-Alkyl-sn-glycero-3-phosphocholine  (cytosol)